Streptomycin biosynthesis - Pseudoalteromonas lipolytica
KEGG pathway pdj00521
Organism: Pseudoalteromonas lipolytica (Prokaryotes > Bacteria > other Gammaproteobacteria > Pseudoalteromonas)
The steps and any description are KEGG's general ones. This genome's genes are matched to them by orthology.
Class: Metabolism > Biosynthesis of other secondary metabolites

Streptomycin is an aminocyclitol-aminoglycoside antibiotic produced by Streptomyces griseus. Streptomycin consists of aminocyclitol (streptidine), 6-deoxyhexose (streptose), and N-methyl-L-glucosamine moieties, which are formed by independent biosynthetic pathways. All of the moieties are derived from D-glucose. The streptidine moiety is synthesized via myo-inositol, which is then oxidized at C-1 and transaminated to give scyllo-inosamine. After phosphorylation, the compound is transamidinated by arginine. The same procedure is repeated at the C-3 position. The streptose moiety is made from D-glucose via a dTDP-glucose pathway. The exact biosynthetic route for the N-methyl-L-glucosamine moiety is unknown, though the biosynthetic gene cluster have been proposed.

dTDP-L-Rha biosynthesis, Glc-1P => dTDP-L-Rha (module M00793, partly present):
1. D-Glucose 1-phosphate => dTDP-glucose. dTTP + D-Glucose 1-phosphate <=> Diphosphate + dTDP-glucose (R02328, EC 2.7.7.24). Catalysed by glucose-1-phosphate thymidylyltransferase: rfbA (D0907_14800).
2. dTDP-glucose => dTDP-4-oxo-6-deoxy-D-glucose. dTDP-glucose <=> dTDP-4-oxo-6-deoxy-D-glucose + H2O (R06513, EC 4.2.1.46). Catalysed by dTDP-glucose 4,6-dehydratase: rfbB (D0907_14805).
3. dTDP-4-oxo-6-deoxy-D-glucose => dTDP-4-dehydro-beta-L-rhamnose. Reaction R06514. No gene is listed for this step.
4. dTDP-4-dehydro-beta-L-rhamnose => dTDP-L-rhamnose. Reaction R02777. No gene is listed for this step.

Further reactions:
- D-Glucose 1-phosphate <=> D-Glucose 6-phosphate (R08639, EC 5.4.2.2). Catalysed by phosphoglucomutase: D0907_08685.
- 1D-myo-Inositol 3-phosphate => myo-Inositol. 1D-myo-Inositol 3-phosphate + H2O <=> myo-Inositol + Orthophosphate (R01187, EC 3.1.3.25). Catalysed by myo-inositol-1(or 4)-monophosphatase: D0907_14980.
- D-Glucose => D-Glucose 6-phosphate. ATP + D-Glucose <=> ADP + D-Glucose 6-phosphate (R00299, EC 2.7.1.2). Catalysed by glucokinase: glk (D0907_07280).
